UMP biosynthesis via salvage pathway in Pseudomonas panipatensis

Class: Pyrimidine metabolism. Proteins placed by automatic annotation (unreviewed entries).

Sub-pathway: UMP from uracil
Step 1 of 1: uracil phosphoribosyltransferase (EC 2.4.2.9). Genes: upp (SAMN05216272_102373, A0A1G8E7C9)
  UMP + diphosphate = 5-phospho-alpha-D-ribose 1-diphosphate + uracil [RHEA:13017]
